Pyruvate fermentation in Rhodospirillum rubrum ATCC 11170

Class: Fermentation. Proteins placed by automatic annotation (unreviewed entries).

Sub-pathway: formate from pyruvate
Step 1 of 1: formate C-acetyltransferase (EC 2.3.1.54). Genes: Rru_A3000 (Q2RQ00)
  formate + acetyl-CoA = pyruvate + CoA [RHEA:11844]
